Organism: Aethionema arabicum
Source: PlantRegMap
Method: promoter scan with the factor's binding motif, no further support

Genes with the motif in their promoter (202):
AA101G00001, AA102G00217, AA102G00241, AA102G00254, AA105G00024, AA10G00223, AA10G00297, AA10G00341, AA111G00003, AA13G00024, AA13G00055, AA13G00065, AA13G00124, AA143G00006, AA143G00008, AA15G00057, AA15G00165, AA172G00003, AA17G00055, AA17G00056, AA17G00088, AA17G00109, AA18G00163, AA18G00233, AA192G00005,
AA19G00043, AA19G00173, AA1G00010, AA1G00059, AA1G00173, AA20G00071, AA21G00078, AA21G00115, AA21G00358, AA21G00432, AA21G00437, AA21G00466, AA21G00505, AA21G00506, AA21G00507, AA21G00508, AA21G00532, AA21G00533, AA22G00090, AA23G00005, AA23G00006, AA23G00056, AA24G00045, AA25G00055, AA25G00142,
AA26G00085, AA26G00168, AA26G00419, AA27G00041, AA27G00175, AA27G00205, AA28G00039, AA290G00006, AA296G00005, AA29G00029, AA29G00305, AA2G00167, AA2G00176, AA30G00058, AA30G00251, AA30G00297, AA31G00325, AA31G00326, AA31G00376, AA31G00566, AA31G00682, AA31G00826, AA32G00112, AA32G00117, AA32G00179,
AA32G00180, AA32G00256, AA32G00257, AA32G00455, AA32G00535, AA32G00564, AA32G00798, AA32G00855, AA32G00929, AA32G00948, AA32G00967, AA32G00968, AA32G00973, AA32G01020, AA32G01042, AA32G01196, AA33G00092, AA33G00324, AA35G00068, AA38G00078, AA38G00106, AA39G00019, AA39G00066, AA39G00177, AA39G00178,
AA39G00188, AA39G00272, AA39G00317, AA39G00322, AA39G00448, AA39G00703, AA3G00041, AA3G00240, AA3G00241, AA3G00268, AA3G00269, AA3G00327, AA40G00354, AA40G00357, AA40G00406, AA40G00565, AA40G00667, AA44G00007, AA44G00193, AA44G00194, AA44G00418, AA44G00456, AA44G00525, AA451G00001, AA48G00034,
AA4G00023, AA52G00040, AA53G00467, AA53G00615, AA53G00694, AA53G00816, AA53G00846, AA53G00911, AA53G01004, AA53G01110, AA53G01231, AA53G01232, AA53G01235, AA53G01236, AA53G01238, AA53G01252, AA53G01322, AA54G00155, AA54G00194, AA54G00256, AA54G00257, AA54G00265, AA54G00363, AA54G00401, AA55G00008,
AA55G00025, AA55G00053, AA55G00061, AA56G00074, AA57G00044, AA57G00169, AA57G00308, AA57G00365, AA5G00206, AA60G00211, AA60G00251, AA61G00210, AA61G00219, AA61G00264, AA61G00394, AA61G00475, AA62G00004, AA62G00059, AA63G00003, AA64G00027, AA65G00085, AA65G00138, AA690G00001, AA6G00006, AA6G00053,
AA6G00075, AA6G00337, AA71G00013, AA72G00015, AA7G00054, AA83G00024, AA87G00019, AA87G00087, AA87G00219, AA883G00001, AA88G00014, AA89G00051, AA89G00057, AA8G00171, AA8G00274, AA8G00334, AA93G00034, AA93G00174, AA93G00191, AA93G00270, AA969G00001, AA96G00035, AA96G00073, AA96G00122, AA96G00136,
AA9G00001, AA9G00105

Regulon: AA31G00737 targets
